Organism: Pandoraea captiosa. Proteins placed by automatic annotation (unreviewed entries).

Sub-pathway: IMP from 5-formamido-1-(5-phospho-D-ribosyl)imidazole-4-carboxamide
Step 1 of 1: IMP cyclohydrolase (EC 3.5.4.10); phosphoribosylaminoimidazolecarboxamide formyltransferase (EC 2.1.2.3). Genes: purH (PCA31118_02620, A0A5E5A4P7)
  IMP + H2O = 5-formamido-1-(5-phospho-D-ribosyl)imidazole-4-carboxamide [RHEA:18445]
  (6R)-10-formyltetrahydrofolate + 5-amino-1-(5-phospho-beta-D-ribosyl)imidazole-4-carboxamide = 5-formamido-1-(5-phospho-D-ribosyl)imidazole-4-carboxamide + (6S)-5,6,7,8-tetrahydrofolate [RHEA:22192]

Sub-pathway: N(1)-(5-phospho-D-ribosyl)glycinamide from 5-phospho-alpha-D-ribose 1-diphosphate
Step 1 of 2: amidophosphoribosyltransferase (EC 2.4.2.14). Genes: purF (PCA31118_02915, A0A5E5A5G5)
  5-phospho-beta-D-ribosylamine + L-glutamate + diphosphate = 5-phospho-alpha-D-ribose 1-diphosphate + L-glutamine + H2O [RHEA:14905]
Step 2 of 2: phosphoribosylamine--glycine ligase (EC 6.3.4.13). Genes: purD (PCA31118_04062, A0A5E5AEL1)
  5-phospho-beta-D-ribosylamine + glycine + ATP = N(1)-(5-phospho-beta-D-ribosyl)glycinamide + ADP + phosphate + H(+) [RHEA:17453]

Sub-pathway: N(2)-formyl-N(1)-(5-phospho-D-ribosyl)glycinamide from N(1)-(5-phospho-D-ribosyl)glycinamide (10-formyl THF route)
Step 1 of 1: phosphoribosylglycinamide formyltransferase 1 (EC 2.1.2.2). Genes: purN (PCA31118_02128, A0A5E4ZZJ2)
  N(1)-(5-phospho-beta-D-ribosyl)glycinamide + (6R)-10-formyltetrahydrofolate = N(2)-formyl-N(1)-(5-phospho-beta-D-ribosyl)glycinamide + (6S)-5,6,7,8-tetrahydrofolate + H(+) [RHEA:15053]

Sub-pathway: N(2)-formyl-N(1)-(5-phospho-D-ribosyl)glycinamide from N(1)-(5-phospho-D-ribosyl)glycinamide (formate route)
Step 1 of 1: phosphoribosylglycinamide formyltransferase 2 (EC 6.3.1.21). Genes: purT (PCA31118_05323, A0A5E5AU08)
  N(1)-(5-phospho-beta-D-ribosyl)glycinamide + formate + ATP = N(2)-formyl-N(1)-(5-phospho-beta-D-ribosyl)glycinamide + ADP + phosphate + H(+) [RHEA:24829]

Sub-pathway: 5-amino-1-(5-phospho-D-ribosyl)imidazole from N(2)-formyl-N(1)-(5-phospho-D-ribosyl)glycinamide
Step 1 of 2: phosphoribosylformylglycinamidine synthase (EC 6.3.5.3). Genes: purL (PCA31118_00588, A0A5E4ZJC7)
  N(2)-formyl-N(1)-(5-phospho-beta-D-ribosyl)glycinamide + L-glutamine + ATP + H2O = 2-formamido-N(1)-(5-O-phospho-beta-D-ribosyl)acetamidine + L-glutamate + ADP + phosphate + H(+) [RHEA:17129]
Step 2 of 2: phosphoribosylformylglycinamidine cyclo-ligase (EC 6.3.3.1). Genes: purM (PCA31118_02194, A0A5E4ZYG5)
  2-formamido-N(1)-(5-O-phospho-beta-D-ribosyl)acetamidine + ATP = 5-amino-1-(5-phospho-beta-D-ribosyl)imidazole + ADP + phosphate + H(+) [RHEA:23032]

Sub-pathway: 5-amino-1-(5-phospho-D-ribosyl)imidazole-4-carboxylate from 5-amino-1-(5-phospho-D-ribosyl)imidazole (N5-CAIR route)
Step 1 of 2: 5-(carboxyamino)imidazole ribonucleotide synthase (EC 6.3.4.18). Genes: purK (PCA31118_05043, A0A5E5AT00)
  5-amino-1-(5-phospho-beta-D-ribosyl)imidazole + hydrogencarbonate + ATP = 5-carboxyamino-1-(5-phospho-D-ribosyl)imidazole + ADP + phosphate + 2 H(+) [RHEA:19317]
Step 2 of 2: 5-(carboxyamino)imidazole ribonucleotide mutase (EC 5.4.99.18). Genes: purE (PCA31118_05044, A0A5E5AQZ1)
  5-carboxyamino-1-(5-phospho-D-ribosyl)imidazole + H(+) = 5-amino-1-(5-phospho-D-ribosyl)imidazole-4-carboxylate [RHEA:13193]

Sub-pathway: 5-amino-1-(5-phospho-D-ribosyl)imidazole-4-carboxamide from 5-amino-1-(5-phospho-D-ribosyl)imidazole-4-carboxylate
Step 1 of 2: phosphoribosylaminoimidazolesuccinocarboxamide synthase (EC 6.3.2.6). Genes: purC (PCA31118_05045, A0A5E5APJ4)
  5-amino-1-(5-phospho-D-ribosyl)imidazole-4-carboxylate + L-aspartate + ATP = (2S)-2-[5-amino-1-(5-phospho-beta-D-ribosyl)imidazole-4-carboxamido]succinate + ADP + phosphate + 2 H(+) [RHEA:22628]
Step 2 of 2: adenylosuccinate lyase (EC 4.3.2.2). Genes: PCA31118_04878 (A0A5E5AS80)
  (2S)-2-[5-amino-1-(5-phospho-beta-D-ribosyl)imidazole-4-carboxamido]succinate = 5-amino-1-(5-phospho-beta-D-ribosyl)imidazole-4-carboxamide + fumarate [RHEA:23920]
  N(6)-(1,2-dicarboxyethyl)-AMP = fumarate + AMP [RHEA:16853]

Sub-pathway: formate from 10-formyl-5,6,7,8-tetrahydrofolate
Step 1 of 1: formyltetrahydrofolate deformylase (EC 3.5.1.10). Genes: purU (PCA31118_01792, A0A5E4ZXV8)
  (6R)-10-formyltetrahydrofolate + H2O = (6S)-5,6,7,8-tetrahydrofolate + formate + H(+) [RHEA:19833]

Pathway: IMP biosynthesis via de novo pathway (purine metabolism) in Pandoraea captiosa.
